MapMan bin: RNA biosynthesis > transcriptional regulation > Homeobox  transcription factor superfamily > transcription factor (HD-ZIP IV)
Species: Cucumis sativus L.
Database: MapMan bin assignment (PLAZA 5.0)
Identifier: 15.5.3.3
Parent bin: RNA biosynthesis > transcriptional regulation > Homeobox  transcription factor superfamily

Genes assigned to this bin (12):
CsaV3_1G005020 CsaV3_1G010990 CsaV3_2G035070 CsaV3_3G016920 CsaV3_3G017810 CsaV3_3G024970 CsaV3_3G028340 CsaV3_3G048900 CsaV3_6G005790 CsaV3_6G049180 CsaV3_7G003700 CsaV3_7G033410
